A KEGG organism pathway
Organism: Bartonella schoenbuchensis (Prokaryotes > Bacteria > Alphaproteobacteria > Bartonella)
Genes are placed on KEGG's reference pathway by orthology. The organism may not use every step.
Only part of this genome's gene assignments is listed here.

Reactions:
beta-Alanine => Pantothenate. ATP + (R)-Pantoate + beta-Alanine <=> AMP + Diphosphate + Pantothenate (R02473, EC 6.3.2.1). Catalysed by pantoate--beta-alanine ligase: panC (AAJP84_03260).

The pathway described above: beta-Alanine metabolism - Bartonella schoenbuchensis
KEGG pathway bsch00410
Class: Metabolism > Metabolism of other amino acids
